EMBL GEMs Aeromonas salmonicida subsp salmonicida A449: Transport, Outer Membrane
Organism: Aeromonas salmonicida subsp salmonicida A449
43 reactions and 17 genes.
The model file names no subsystems; reactions are grouped by the subsystem or pathway that their identifiers have in BiGG, VMH, KEGG or MetaCyc, so a group may be only a fragment of its pathway.

1. 1,4-alpha-D-glucan transport via diffusion (extracellular to periplasm) irreversible (14GLUCANtexi), EC 2.4.1.161
   1,4-alpha-D-glucan [extracellular space] => 1,4-alpha-D-glucan [periplasm]
   Genes: WP_085941491.1

2. 3OXOADPt LPAREN ex RPAREN (3OXOADPt_ex)
   3-Oxoadipate [extracellular space] <=> 3-Oxoadipate [periplasm]

3. Adenosine transport via diffusion (extracellular to periplasm) (ADNtex)
   Adenosine [extracellular space] <=> Adenosine [periplasm]
   Genes: WP_005311960.1

4. Aerobactin secretion (to extracellular) (ARBTNtex)
   Aerobactin minus Fe3 [periplasm] + H+ [periplasm] => H+ [cytosol] + Aerobactin minus Fe3 [extracellular space]

5. Aerobactin transport via ton system (extracellular) (ARBTNtonex)
   Aerobactin [extracellular space] + H+ [periplasm] => H+ [cytosol] + Aerobactin [periplasm]

6. Arsenate transporter (extracellular to periplasm) (ASO4tex)
   Arsenate [extracellular space] <=> Arsenate [periplasm]
   Genes: WP_005320592.1

7. Benzoate transport via diffusion (extracellular to periplasm) (BZtex)
   Benzoate [extracellular space] <=> Benzoate [periplasm]
   Genes: WP_005320592.1

8. Chloramphenicol transport via TolC system (CMtpp)
   Chloramphenicol [periplasm] + H+ [periplasm] => H+ [cytosol] + Chloramphenicol [extracellular space]
   Genes: WP_005319106.1 and WP_005319108.1 and tolC

9. Cromate transport via diffusion (extracellular to periplasm) (CRO4tex)
   Chromate [extracellular space] <=> Chromate [periplasm]
   Genes: WP_005320592.1

10. Deoxyadenosine transport via diffusion (extracellular to periplasm) (DADNtex)
   Deoxyadenosine [extracellular space] <=> Deoxyadenosine [periplasm]
   Genes: WP_005311960.1

11. Deoxycytidine transport via diffusion (extracellular to periplasm) (DCYTtex)
   Deoxycytidine [extracellular space] <=> Deoxycytidine [periplasm]
   Genes: WP_005311960.1

12. Fatty acid (dodecanoate) transport via facilitated irreversible diffusion (extracellular to periplasm) (DDCAtexi)
   Dodecanoate (n-C12:0) [extracellular space] => Dodecanoate (n-C12:0) [periplasm]
   Genes: WP_005311291.1

13. Doxorubicin transport via TolC system (DOXRBCNtpp)
   Doxorubicin [periplasm] + H+ [periplasm] => H+ [cytosol] + Doxorubicin [extracellular space]
   Genes: WP_005319106.1 and WP_005319108.1 and tolC

14. Deoxyuridine transport via diffusion (extracellular to periplasm) (DURItex)
   Deoxyuridine [extracellular space] <=> Deoxyuridine [periplasm]
   Genes: WP_005311960.1

15. Ferric-dicitrate transport via ton system (extracellular) (FE3DCITtonex)
   Fe(III)dicitrate [extracellular space] + H+ [periplasm] => H+ [cytosol] + Fe(III)dicitrate [periplasm]
   Genes: tolQ and WP_005315311.1 and WP_005321654.1 and WP_005321877.1

16. Fe-enterobactin transport via ton system (extracellular) (FEENTERtonex)
   Fe-enterobactin [extracellular space] + H+ [periplasm] => H+ [cytosol] + Fe-enterobactin [periplasm]
   Genes: (tolQ and WP_005315311.1 and WP_005321877.1) or (tolQ and WP_005315311.1 and WP_005316100.1 and WP_005321877.1)

17. Fusidic acid transport via TolC system (FUSAtpp)
   Fusidic acid [periplasm] + H+ [periplasm] => H+ [cytosol] + Fusidic acid [extracellular space]
   Genes: WP_005319106.1 and WP_005319108.1 and tolC

18. Guanine transport via diffusion (extracellular to periplasm) (GUAtex)
   Guanine [extracellular space] <=> Guanine [periplasm]
   Genes: WP_005311960.1 or WP_005320592.1

19. Hexadecanoate transport via facilitated irreversible diffusion (extracellular to periplasm) (HDCAtexi)
   Hexadecanoate (n-C16:0) [extracellular space] => Hexadecanoate (n-C16:0) [periplasm]
   Genes: WP_005311291.1

20. Hexadecenoate transport via facilitated irreversible diffusion (extracellular to periplasm) (HDCEAtexi)
   Hexadecenoate (n-C16:1) [extracellular space] => Hexadecenoate (n-C16:1) [periplasm]
   Genes: WP_005311291.1

21. 4-hydroxyphenylacetate transport via diffusion (extracellular to periplasm) (HPAtex)
   4-Hydroxyphenylacetate [extracellular space] <=> 4-Hydroxyphenylacetate [periplasm]
   Genes: WP_005314049.1 or ONZ54_RS20260 or WP_005318963.1 or WP_005320112.1

22. Isobutyrate transport via diffusion (extracellular to periplasm) (IBTtex)
   Isobutyrate [extracellular space] <=> Isobutyrate [periplasm]
   Genes: WP_005320592.1

23. Inosine transport via diffusion (extracellular to periplasm) (INStex)
   Inosine [extracellular space] <=> Inosine [periplasm]
   Genes: WP_005311960.1

24. Maltohexaose transport via diffusion (extracellular to periplasm) irreversible (MALTHXtexi)
   Maltohexaose [extracellular space] => Maltohexaose [periplasm]
   Genes: WP_085941491.1

25. MaltopentaoseMaltotriose transport via diffusion (extracellular to periplasm) irreversible (MALTPTtexi)
   Maltopentaose [extracellular space] => Maltopentaose [periplasm]
   Genes: WP_085941491.1

26. MaltoseMaltotriose transport via diffusion (extracellular to periplasm) irreversible (MALTtexi)
   Maltose [extracellular space] => Maltose [periplasm]
   Genes: WP_085941491.1

27. Maltotriose transport via diffusion (extracellular to periplasm) irreversible (MALTTRtexi)
   Maltotriose [extracellular space] => Maltotriose [periplasm]
   Genes: WP_085941491.1

28. MaltotetraoseMaltotriose transport via diffusion (extracellular to periplasm) irreversible (MALTTTRtexi)
   Maltotetraose [extracellular space] => Maltotetraose [periplasm]
   Genes: WP_085941491.1

29. Minocycline transport via TolC system (MINCYCtpp)
   H+ [periplasm] + Minocycline [periplasm] => H+ [cytosol] + Minocycline [extracellular space]
   Genes: WP_005319106.1 and WP_005319108.1 and tolC

30. Nitrogen exchange, diffusion (extra-organism to periplasm) (N2tex)
   Nitrogen [extracellular space] <=> Nitrogen [periplasm]
   Genes: WP_005320592.1

31. Octadecanoate transport via facilitated irreversible diffusion (extracellular to periplasm) (OCDCAtexi)
   Octadecanoate (n-C18:0) [extracellular space] => Octadecanoate (n-C18:0) [periplasm]
   Genes: WP_005311291.1

32. Octadecenoate (n-C18:1) transport via facilitated irreversible diffusion (extracellular to periplasm) (OCDCEAtexi)
   Octadecenoate (n-C18:1) [extracellular space] => Octadecenoate (n-C18:1) [periplasm]
   Genes: WP_005311291.1

33. Oxalate:Formate antiporter (extracellular to periplasm) (OXFOtex)
   Oxalate [extracellular space] <=> Oxalate [periplasm]
   Genes: WP_005320592.1

34. Salmochelin S4 Fe III transport via ton system extracellular (SALCHS4FEtonex)
   H+ [periplasm] + Salmochelin-S4-Fe-III [extracellular space] => H+ [cytosol] + Salmochelin-S4-Fe-III [periplasm]
   Genes: (tolQ and WP_005315289.1 and WP_005315311.1 and WP_005321877.1) or (tolQ and WP_005315311.1 and WP_005316100.1 and WP_005321877.1)

35. Toluene  outer membrane porin transport (TOLtex)
   Toluene [extracellular space] <=> Toluene [periplasm]
   Genes: WP_005320592.1

36. Tetradecanoate transport via facilitated irreversible diffusion (extracellular to periplasm) (TTDCAtexi)
   Tetradecanoate (n-C14:0) [extracellular space] => Tetradecanoate (n-C14:0) [periplasm]
   Genes: WP_005311291.1

37. Tetradecenoate transport via facilitated irreversible diffusion (extracellular to periplasm) (TTDCEAtexi)
   Tetradecenoate (n-C14:1) [extracellular space] => Tetradecenoate (n-C14:1) [periplasm]
   Genes: WP_005311291.1

38. Tetracycline transport via TolC system (TTRCYCtpp)
   H+ [periplasm] + Tetracycline [periplasm] => H+ [cytosol] + Tetracycline [extracellular space]
   Genes: WP_005319106.1 and WP_005319108.1 and tolC

39. Uridine transport via diffusion (extracellular to periplasm) (URItex)
   Uridine [extracellular space] <=> Uridine [periplasm]
   Genes: WP_005311960.1

40. Novobiocin transport via diffusion (extracellular to periplasm) (NOVBCNtex)
   Novobiocin [extracellular space] <=> Novobiocin [periplasm]
   Genes: none (spontaneous)

41. Novobiocin transport via TolC system (NOVBCNtpp)
   H+ [periplasm] + Novobiocin [periplasm] => H+ [cytosol] + Novobiocin [extracellular space]
   Genes: WP_005319106.1 and WP_005319108.1 and tolC

42. Rifampin transport via diffusion (extracellular to periplasm) (RFAMPtex)
   Rifampin [extracellular space] <=> Rifampin [periplasm]
   Genes: none (spontaneous)

43. Rifampin transport via TolC system (RFAMPtpp)
   H+ [periplasm] + Rifampin [periplasm] => H+ [cytosol] + Rifampin [extracellular space]
   Genes: WP_005319106.1 and WP_005319108.1 and tolC